# Protein translocation > peroxisome > importomer translocation system > receptor monoubiquitination system > ubiquitin conjugating component Pex4

Organism: Oryza sativa Kitaake
Source: MapMan bin assignment (PLAZA 5.0)

Genes assigned to this bin (1):
- OsKitaake02g259700

Identifier: 23.4.1.3.1
Parent bin: Protein translocation > peroxisome > importomer translocation system > receptor monoubiquitination system
